# Vesicle trafficking > post-Golgi trafficking > vesicle tethering > RAB-GTPase membrane association > RAB-GTPase GDP-dissociation inhibitor (RAB-GDI)

Organism: Micromonas commoda
Source: MapMan bin assignment (PLAZA 5.0)

Genes assigned to this bin (1):
- MCO09G702

Identifier: 22.3.4.4.2
Parent bin: Vesicle trafficking > post-Golgi trafficking > vesicle tethering > RAB-GTPase membrane association
